# Aminoacyl-tRNA biosynthesis - Methanothermus fervidus
KEGG pathway mfv00970
Organism: Methanothermus fervidus (Prokaryotes > Archaea > Methanobacteriota > Methanothermus)
The steps and any description are KEGG's general ones. This genome's genes are matched to them by orthology.
Class: Genetic Information Processing > Translation

[Reactions]
- L-Tyrosine => L-Tyrosyl-tRNA(Tyr). ATP + L-Tyrosine + tRNA(Tyr) <=> AMP + Diphosphate + L-Tyrosyl-tRNA(Tyr) (R02918, EC 6.1.1.1). Catalysed by tyrosyl-tRNA synthetase: Mfer_0472.
- L-Alanine => L-Alanyl-tRNA. ATP + L-Alanine + tRNA(Ala) <=> AMP + Diphosphate + L-Alanyl-tRNA (R03038, EC 6.1.1.7). Catalysed by alanyl-tRNA synthetase: Mfer_0147.
- L-Arginine => L-Arginyl-tRNA(Arg). ATP + L-Arginine + tRNA(Arg) <=> AMP + Diphosphate + L-Arginyl-tRNA(Arg) (R03646, EC 6.1.1.19). Catalysed by arginyl-tRNA synthetase: Mfer_0080.
- L-Aspartate => L-Aspartyl-tRNA(Asn). ATP + L-Aspartate + tRNA(Asn) <=> AMP + Diphosphate + L-Aspartyl-tRNA(Asn) (R03647, EC 6.1.1.23). Catalysed by nondiscriminating aspartyl-tRNA synthetase: Mfer_0591.
- L-Asparaginyl-tRNA(Asn) => L-Aspartyl-tRNA(Asn). L-Asparaginyl-tRNA(Asn) + L-Glutamate + Orthophosphate + ADP <=> L-Aspartyl-tRNA(Asn) + L-Glutamine + ATP + H2O (R04212, EC 6.3.5.6). Catalysed by aspartyl-tRNA(Asn)/glutamyl-tRNA(Gln) amidotransferase subunit A: Mfer_0354; aspartyl-tRNA(Asn)/glutamyl-tRNA(Gln) amidotransferase subunit B: Mfer_1225.
- Glutaminyl-tRNA => L-Glutamyl-tRNA(Gln). Glutaminyl-tRNA + L-Glutamate + Orthophosphate + ADP <=> L-Glutamyl-tRNA(Gln) + L-Glutamine + ATP + H2O (R03905, EC 6.3.5.7). Catalysed by aspartyl-tRNA(Asn)/glutamyl-tRNA(Gln) amidotransferase subunit A: Mfer_0354; aspartyl-tRNA(Asn)/glutamyl-tRNA(Gln) amidotransferase subunit B: Mfer_1225; glutamyl-tRNA(Gln) amidotransferase subunit E: Mfer_0508; glutamyl-tRNA(Gln) amidotransferase subunit D: Mfer_0507.
- Glycine => Glycyl-tRNA(Gly). ATP + Glycine + tRNA(Gly) <=> AMP + Diphosphate + Glycyl-tRNA(Gly) (R03654, EC 6.1.1.14). Catalysed by glycyl-tRNA synthetase: Mfer_0232.
- L-Histidine => L-Histidyl-tRNA(His). ATP + L-Histidine + tRNA(His) <=> AMP + Diphosphate + L-Histidyl-tRNA(His) (R03655, EC 6.1.1.21). Catalysed by histidyl-tRNA synthetase: Mfer_1189.
- L-Isoleucine => L-Isoleucyl-tRNA(Ile). ATP + L-Isoleucine + tRNA(Ile) <=> AMP + Diphosphate + L-Isoleucyl-tRNA(Ile) (R03656, EC 6.1.1.5). Catalysed by isoleucyl-tRNA synthetase: Mfer_1117.
- L-Leucine => L-Leucyl-tRNA. ATP + L-Leucine + tRNA(Leu) <=> AMP + Diphosphate + L-Leucyl-tRNA (R03657, EC 6.1.1.4). Catalysed by leucyl-tRNA synthetase: Mfer_0756.
- L-Lysine => L-Lysyl-tRNA. ATP + L-Lysine + tRNA(Lys) <=> AMP + Diphosphate + L-Lysyl-tRNA (R03658, EC 6.1.1.6). Catalysed by lysyl-tRNA synthetase, class I: Mfer_0187.
- L-Methionine => L-Methionyl-tRNA. ATP + L-Methionine + tRNA(Met) <=> AMP + Diphosphate + L-Methionyl-tRNA (R03659, EC 6.1.1.10). Catalysed by methionyl-tRNA synthetase: Mfer_0606.
- L-Phenylalanine => L-Phenylalanyl-tRNA(Phe). ATP + L-Phenylalanine + tRNA(Phe) <=> AMP + Diphosphate + L-Phenylalanyl-tRNA(Phe) (R03660, EC 6.1.1.20). Catalysed by phenylalanyl-tRNA synthetase alpha chain: Mfer_1254; phenylalanyl-tRNA synthetase beta chain: Mfer_0372.
- L-Proline => L-Prolyl-tRNA(Pro). ATP + L-Proline + tRNA(Pro) <=> AMP + Diphosphate + L-Prolyl-tRNA(Pro) (R03661, EC 6.1.1.15). Catalysed by prolyl-tRNA synthetase: Mfer_1041.
- L-Serine => L-Seryl-tRNA(Ser). ATP + L-Serine + tRNA(Ser) <=> AMP + Diphosphate + L-Seryl-tRNA(Ser) (R03662, EC 6.1.1.11). Catalysed by seryl-tRNA synthetase: Mfer_0457.
- L-Threonine => L-Threonyl-tRNA(Thr). ATP + L-Threonine + tRNA(Thr) <=> AMP + Diphosphate + L-Threonyl-tRNA(Thr) (R03663, EC 6.1.1.3). Catalysed by threonyl-tRNA synthetase: Ser-tRNA(Thr) hydrolase (Mfer_0988).
- L-Tryptophan => L-Tryptophanyl-tRNA(Trp). ATP + L-Tryptophan + tRNA(Trp) <=> AMP + Diphosphate + L-Tryptophanyl-tRNA(Trp) (R03664, EC 6.1.1.2). Catalysed by tryptophanyl-tRNA synthetase: Mfer_1196.
- L-Valine => L-Valyl-tRNA(Val). ATP + L-Valine + tRNA(Val) <=> AMP + Diphosphate + L-Valyl-tRNA(Val) (R03665, EC 6.1.1.9). Catalysed by valyl-tRNA synthetase: Mfer_0370.
- L-Aspartate => L-Aspartyl-tRNA(Asp). tRNA(Asp) + L-Aspartate + ATP <=> L-Aspartyl-tRNA(Asp) + Diphosphate + AMP (R05577, EC 6.1.1.23). Catalysed by nondiscriminating aspartyl-tRNA synthetase: Mfer_0591.
- L-Glutamate => L-Glutamyl-tRNA(Glu). tRNA(Glu) + L-Glutamate + ATP <=> L-Glutamyl-tRNA(Glu) + Diphosphate + AMP (R05578, EC 6.1.1.17). Catalysed by glutamyl-tRNA synthetase: Mfer_0900.
- L-Serine => L-Seryl-tRNA(Sec). ATP + L-Serine + tRNA(Sec) <=> AMP + Diphosphate + L-Seryl-tRNA(Sec) (R08218, EC 6.1.1.11). Catalysed by seryl-tRNA synthetase: Mfer_0457.
- L-Seryl-tRNA(Sec) => L-Selenocysteinyl-tRNA(Sec). L-Seryl-tRNA(Sec) + Selenophosphoric acid <=> L-Selenocysteinyl-tRNA(Sec) + Orthophosphate (R08219, EC 2.9.1.1). Catalysed by L-seryl-tRNA(Ser) seleniumtransferase: Mfer_0113.
- O-Phospho-L-serine => O-Phosphoseryl-tRNA(Cys). O-Phospho-L-serine + tRNA(Cys) + ATP <=> O-Phosphoseryl-tRNA(Cys) + Diphosphate + AMP (R08576, EC 6.1.1.27). Catalysed by O-phosphoseryl-tRNA synthetase: Mfer_0342.
- O-Phosphoseryl-tRNA(Cys) => L-Cysteinyl-tRNA(Cys). O-Phosphoseryl-tRNA(Cys) + Hydrogen sulfide <=> L-Cysteinyl-tRNA(Cys) + Orthophosphate (R08577, EC 2.5.1.73). Catalysed by Sep-tRNA:Cys-tRNA synthetase: Mfer_0642.

[Other genes on the map]
- Mfer_R0003: tRNA-Ala [K14218]
- Mfer_R0017: tRNA-Ala [K14218]
- Mfer_R0031: tRNA-Ala [K14218]
- Mfer_R0012: tRNA-Arg [K14219]
- Mfer_R0037: tRNA-Arg [K14219]
- Mfer_R0038: tRNA-Arg [K14219]
- Mfer_R0041: tRNA-Arg [K14219]
- Mfer_R0042: tRNA-Asn [K14220]
- Mfer_R0027: tRNA-Asp [K14221]
- Mfer_R0022: tRNA-Cys [K14222]
- Mfer_R0040: tRNA-Gln [K14223]
- Mfer_R0047: tRNA-Gln [K14223]
- Mfer_R0011: tRNA-Glu [K14224]
- Mfer_R0044: tRNA-Glu [K14224]
- Mfer_R0008: tRNA-Gly [K14225]
- Mfer_R0009: tRNA-Gly [K14225]
- Mfer_R0046: tRNA-His [K14226]
- Mfer_R0010: tRNA-Ile [K14227]
- Mfer_R0016: tRNA-Leu [K14228]
- Mfer_R0021: tRNA-Leu [K14228]
- Mfer_R0045: tRNA-Leu [K14228]
- Mfer_R0026: tRNA-Lys [K14229]
- Mfer_R0039: tRNA-Lys [K14229]
- Mfer_R0015: tRNA-Met [K14230]
- Mfer_R0043: tRNA-Met [K14230]
- Mfer_R0049: tRNA-Met [K14230]
- Mfer_R0014: tRNA-Phe [K14231]
- Mfer_R0028: tRNA-Pro [K14232]
- Mfer_R0005: tRNA-Ser [K14233]
- Mfer_R0024: tRNA-Ser [K14233]
- Mfer_R0025: tRNA-Ser [K14233]
- Mfer_R0035: tRNA-Ser [K14233]
- Mfer_R0020: tRNA-Thr [K14234]
- Mfer_R0029: tRNA-Thr [K14234]
- Mfer_R0034: tRNA-Thr [K14234]
- Mfer_R0023: tRNA-Trp [K14235]
- Mfer_R0050: tRNA-Tyr [K14236]
- Mfer_R0013: tRNA-Val [K14237]
- Mfer_R0018: tRNA-Val [K14237]
- Mfer_R0019: tRNA-Val [K14237]
